L-proline biosynthesis in Paenibacillus montanisoli

Class: Amino-acid biosynthesis. Proteins placed by automatic annotation (unreviewed entries).

Sub-pathway: L-glutamate 5-semialdehyde from L-glutamate
Step 1 of 2: glutamate 5-kinase (EC 2.7.2.11). Genes: proB (DL346_06825, A0A328U8J0)
  L-glutamate + ATP = L-glutamyl 5-phosphate + ADP [RHEA:14877]
Step 2 of 2: glutamate-5-semialdehyde dehydrogenase (EC 1.2.1.41). Genes: proA (DL346_06820, A0A328U7S4)
  L-glutamate 5-semialdehyde + phosphate + NADP(+) = L-glutamyl 5-phosphate + NADPH + H(+) [RHEA:19541]

Sub-pathway: L-glutamate 5-semialdehyde from L-ornithine
Step 1 of 1: ornithine aminotransferase (EC 2.6.1.13). Genes: rocD (DL346_07905, A0A328U6Z9)
  a 2-oxocarboxylate + L-ornithine = L-glutamate 5-semialdehyde + an L-alpha-amino acid [RHEA:13877]

Sub-pathway: L-proline from L-glutamate 5-semialdehyde
Step 1 of 1: pyrroline-5-carboxylate reductase (EC 1.5.1.2). Genes: proC (DL346_15555, A0A328U9Q3), proC (DL346_06815, A0A328U9W9)
  L-proline + NAD(+) = (S)-1-pyrroline-5-carboxylate + NADH + 2 H(+) [RHEA:14105]
  L-proline + NADP(+) = (S)-1-pyrroline-5-carboxylate + NADPH + 2 H(+) [RHEA:14109]
